Methane metabolism - Hymenobacter monticola
KEGG pathway hmt00680
Organism: Hymenobacter monticola (Prokaryotes > Bacteria > Bacteroidota > Hymenobacter)
Projected from a reference pathway through KEGG orthologs, so not all of it need apply to this organism.
Class: Metabolism > Energy metabolism

Methane is metabolized principally by methanotrophs and methanogens in the global carbon cycle. Methanotrophs consume methane as the only source of carbon, while methanogens produce methane as a metabolic byproduct. Methylotrophs, which are microorganisms that can obtain energy for growth by oxidizing one-carbon compounds, such as methanol and methane, are situated between methanotrophs and methanogens. Methanogens can obtain energy for growth by converting a limited number of substrates to methane under anaerobic conditions. Three types of methanogenic pathways are known: CO2 to methane, methanol to methane, and acetate to methane. Methanogens use 2-mercaptoethanesulfonate (CoM; coenzyme M) as the terminal methyl carrier in methanogenesis and have four enzymes for CoM biosynthesis. Coenzyme B-Coenzyme M heterodisulfide reductase (Hdr), requiring for the final reaction steps of methanogenic pathway, is divided into two types: cytoplasmic HdrABC in most methanogens and membrane-bound HdrED in Methanosarcina species. In methanotrophs and methyltrophs methane is oxidized to form formaldehyde, which is at the diverging point for further oxidation to CO2 for energy source and assimilation for biosynthesis. There are three pathways that convert formaldehyde to C2 or C3 compounds: serine pathway, ribulose monophosphate pathway, and xylulose monophosphate pathway. The first two pathways are found in prokaryotes and the third is found in yeast. As a special case of methylotrophs, various amines can be used as carbon sources in trimethylamine metabolism.

## Coenzyme M biosynthesis (module M00358, partly present)
1) Phosphoenolpyruvate => (2R)-O-Phospho-3-sulfolactate. (2R)-O-Phospho-3-sulfolactate <=> Sulfite + Phosphoenolpyruvate (R07476, EC 4.4.1.19). Catalysed by phosphosulfolactate synthase: MTP16_04680.
2) (2R)-O-Phospho-3-sulfolactate => (2R)-3-Sulfolactate. (2R)-O-Phospho-3-sulfolactate + H2O <=> (2R)-3-Sulfolactate + Orthophosphate (R05789, EC 3.1.3.71). Catalysed by 2-phosphosulfolactate phosphatase: MTP16_23185.
3) (2R)-3-Sulfolactate => 3-Sulfopyruvate. (2R)-3-Sulfolactate + NAD+ <=> 3-Sulfopyruvate + NADH + H+ (R07136, EC 1.1.1.337, 1.1.1.37). Catalysed by malate dehydrogenase: mdh (MTP16_12235); L-2-hydroxycarboxylate dehydrogenase (NAD+): MTP16_02030.
4) 3-Sulfopyruvate => Sulfoacetaldehyde. Reaction R05774. No gene is listed for this step.
5) Sulfoacetaldehyde => Coenzyme M. Reaction R09153. No gene is listed for this step.

## Serine biosynthesis, glycerate-3P => serine (module M00020, partly present)
1) 3-Phospho-D-glycerate => 3-Phosphonooxypyruvate. 3-Phospho-D-glycerate + NAD+ <=> 3-Phosphonooxypyruvate + NADH + H+ (R01513, EC 1.1.1.95). Catalysed by D-3-phosphoglycerate dehydrogenase / 2-oxoglutarate reductase: MTP16_18785, serA (MTP16_22590).
2) 3-Phosphonooxypyruvate => O-Phospho-L-serine. O-Phospho-L-serine + 2-Oxoglutarate <=> 3-Phosphonooxypyruvate + L-Glutamate (R04173, EC 2.6.1.52). Catalysed by phosphoserine aminotransferase: MTP16_19655.
3) O-Phospho-L-serine => L-Serine. Reaction R00582. No gene is listed for this step.

## Formaldehyde assimilation, xylulose monophosphate pathway (module M00344, partly present)
1) Formaldehyde => Glycerone. Reaction R01440. No gene is listed for this step.
2) Glycerone => Glycerone phosphate. Reaction R01011. No gene is listed for this step.
3) Glycerone phosphate <=> D-Fructose 1,6-bisphosphate. D-Fructose 1,6-bisphosphate <=> Glycerone phosphate + D-Glyceraldehyde 3-phosphate (R01068, EC 4.1.2.13). Catalysed by fructose-bisphosphate aldolase, class II: fbaA (MTP16_01015).
4) D-Fructose 1,6-bisphosphate => D-Fructose 6-phosphate. D-Fructose 1,6-bisphosphate + H2O <=> D-Fructose 6-phosphate + Orthophosphate (R00762, EC 3.1.3.11). Catalysed by fructose-1,6-bisphosphatase I: fbp (MTP16_09305), fbp (MTP16_19745).

## Further reactions
  Glycine => L-Serine. 5,10-Methylenetetrahydrofolate + Glycine + H2O <=> Tetrahydrofolate + L-Serine (R00945, EC 2.1.2.1). Catalysed by glycine hydroxymethyltransferase: MTP16_05520.
  2-Phospho-D-glycerate <=> Phosphoenolpyruvate. 2-Phospho-D-glycerate <=> Phosphoenolpyruvate + H2O (R00658, EC 4.2.1.11). Catalysed by enolase 1/2/3: eno (MTP16_02110).
  Oxaloacetate => (S)-Malate. (S)-Malate + NAD+ <=> Oxaloacetate + NADH + H+ (R00342, EC 1.1.1.37). Catalysed by malate dehydrogenase: mdh.
  Acetate <=> Acetyl-CoA. ATP + Acetate + CoA <=> AMP + Diphosphate + Acetyl-CoA (R00235, EC 6.2.1.1). Catalysed by acetyl-CoA synthetase: acs (MTP16_17415).
  D-Fructose 6-phosphate => D-Fructose 1,6-bisphosphate. ATP + D-Fructose 6-phosphate <=> ADP + D-Fructose 1,6-bisphosphate (R00756, EC 2.7.1.11). Catalysed by 6-phosphofructokinase 1: pfkA (MTP16_13155).
  L-Serine => 5,10-Methylenetetrahydromethanopterin. L-Serine + 5,6,7,8-Tetrahydromethanopterin <=> 5,10-Methylenetetrahydromethanopterin + Glycine + H2O (R09099, EC 2.1.2.1). Catalysed by glycine hydroxymethyltransferase: MTP16_05520.
  2-Phospho-D-glycerate <=> 3-Phospho-D-glycerate (R01518, EC 5.4.2.12). Catalysed by 2,3-bisphosphoglycerate-independent phosphoglycerate mutase: gpmI (MTP16_07495).
